Tyrosine, Tryptophan, and Phenylalanine Metabolism in Paenibacillus curdlanolyticus YK9
Subsystem of EMBL GEMs Paenibacillus curdlanolyticus YK9, a genome-scale metabolic model of Paenibacillus curdlanolyticus YK9. It holds 22 reactions and 27 genes.
The model file names no subsystems; reactions are grouped by the subsystem or pathway that their identifiers have in BiGG, VMH, KEGG or MetaCyc, so a group may be only a fragment of its pathway.

reaction | equation | compartment | EC | gene rule | PMID
DDPA: 3-deoxy-D-arabino-heptulosonate 7-phosphate synthetase | D-Erythrose 4-phosphate + H2O + Phosphoenolpyruvate -> 2-Dehydro-3-deoxy-D-arabino-heptonate 7-phosphate + Phosphate | cytosol | 2.5.1.54 | WP_006038985.1 | -
DHQS: 3-dehydroquinate synthase | 2-Dehydro-3-deoxy-D-arabino-heptonate 7-phosphate -> 3-Dehydroquinate + Phosphate | cytosol | 4.2.3.4 | WP_006039255.1 | -
DHQTi: 3-dehydroquinate dehydratase, irreversible | 3-Dehydroquinate -> 3-Dehydroshikimate + H2O | cytosol | 4.2.1.10 | WP_006039387.1 | -
SHK3Dr: Shikimate dehydrogenase | 3-Dehydroshikimate + H+ + NADPH <-> NADP+ + Shikimate | cytosol | 1.1.1.282 | WP_006036235.1 | -
SHKK: Shikimate kinase | ATP + Shikimate -> ADP + H+ + Shikimate 5-phosphate | cytosol | 2.7.1.71 | WP_006036427.1 | -
PSCVT: 3-phosphoshikimate 1-carboxyvinyltransferase | Phosphoenolpyruvate + Shikimate 5-phosphate <-> 5-O-(1-Carboxyvinyl)-3-phosphoshikimate + Phosphate | cytosol | 2.5.1.19 | WP_006036428.1 | -
CHORS: Chorismate synthase | 5-O-(1-Carboxyvinyl)-3-phosphoshikimate -> Chorismate + Phosphate | cytosol | 4.2.3.5 | WP_006039256.1 | -
ANS: Anthranilate synthase | Chorismate + L-Glutamine -> Anthranilate + L-Glutamate + H+ + Pyruvate | cytosol | 4.1.3.27 | WP_006037063.1 or (WP_006038111.1 and WP_006039253.1) | -
ANPRT: Anthranilate phosphoribosyltransferase | Anthranilate + 5-Phospho-alpha-D-ribose 1-diphosphate -> Diphosphate + N-(5-Phospho-D-ribosyl)anthranilate | cytosol | 2.4.2.18 | WP_006037063.1 or WP_006039252.1 | -
PRAIi: Phosphoribosylanthranilate isomerase (irreversible) | N-(5-Phospho-D-ribosyl)anthranilate -> 1-(2-Carboxyphenylamino)-1-deoxy-D-ribulose 5-phosphate | cytosol | 5.3.1.24 | WP_006039250.1 | -
IGPS: Indole-3-glycerol-phosphate synthase | 1-(2-Carboxyphenylamino)-1-deoxy-D-ribulose 5-phosphate + H+ -> C'-(3-Indolyl)-glycerol 3-phosphate + CO2 + H2O | cytosol | 4.1.1.48 | WP_006039251.1 | -
TRPS1: Tryptophan synthase (indoleglycerol phosphate) | C'-(3-Indolyl)-glycerol 3-phosphate + L-Serine -> Glyceraldehyde 3-phosphate + H2O + L-Tryptophan | cytosol | 4.2.1.20 | WP_006039248.1 and WP_006039249.1 | -
TRPS3: Tryptophan synthase (indoleglycerol phosphate) | C'-(3-Indolyl)-glycerol 3-phosphate -> Glyceraldehyde 3-phosphate + Indole | cytosol | 4.2.1.20 | WP_006039248.1 | -
TRPS2: Tryptophan synthase (indole) | Indole + L-Serine -> H2O + L-Tryptophan | cytosol | 4.2.1.20 | WP_006036959.1 or WP_006039249.1 | -
PHETA1: Phenylalanine transaminase | 2-Oxoglutarate + L-Phenylalanine <-> L-Glutamate + Phenylpyruvate | cytosol | 2.6.1.9 | WP_006036373.1 or WP_006037237.1 or WP_006037243.1 or WP_006037664.1 or WP_006038997.1 or WP_006039247.1 or WP_006039606.1 | -
TYRTA: Tyrosine transaminase | 2-Oxoglutarate + L-Tyrosine <-> 3-(4-Hydroxyphenyl)pyruvate + L-Glutamate | cytosol | 2.6.1.1, 2.6.1.5, 2.6.1.57 | WP_006036373.1 or WP_006037237.1 or WP_006037243.1 or WP_006037664.1 or WP_006038997.1 or WP_006039247.1 or WP_006039606.1 | -
IOR3b: Indolepyruvate ferredoxin oxidoreductase (hydroxyphenylpyvurate) | 3-(4-Hydroxyphenyl)pyruvate + CoA + Ferredoxin (oxidized form 4:2) <-> CO2 + H+ + 4 Hydroxyphenylacetyl CoA C29H42N7O18P3S + Ferredoxin (reduced form 4:2) | cytosol | - | - | -
IOR2b: Indolepyruvate ferredoxin oxidoreductase (phenylpyvurate) | CoA + Phenylpyruvate + Ferredoxin (oxidized form 4:2) <-> CO2 + H+ + Phenylacetyl-CoA + Ferredoxin (reduced form 4:2) | cytosol | - | - | -
IORb: Indolepyruvate ferredoxin oxidoreductase | CoA + Indolepyruvate + Ferredoxin (oxidized form 4:2) <-> CO2 + H+ + Ferredoxin (reduced form 4:2) + S-2-(indol-3-yl)acetyl-CoA | cytosol | - | - | -
CHORM: Chorismate mutase | Chorismate -> Prephenate | cytosol | 5.4.99.5 | WP_006038985.1 or WP_006039254.1 or WP_006039841.1 | -
PPND: Prephenate dehydrogenase | NAD+ + Prephenate -> 3-(4-Hydroxyphenyl)pyruvate + CO2 + NADH | cytosol | 1.3.1.12 | WP_006039246.1 | -
PPNDH: Prephenate dehydratase | H+ + Prephenate -> CO2 + H2O + Phenylpyruvate | cytosol | 4.2.1.91 | WP_006039844.1 | -